MapMan bin: Cell cycle organisation > mitosis and meiosis > meiotic recombination > meiotic crossover > FANCM-MHF DNA remodeling complex > component MHF2
Species: Oryza alta
Database: MapMan bin assignment (PLAZA 5.0)
Identifier: 13.3.5.5.4.3
Parent bin: Cell cycle organisation > mitosis and meiosis > meiotic recombination > meiotic crossover > FANCM-MHF DNA remodeling complex

Genes assigned to this bin (2):
- GWHGAZTO079817
- GWHGAZTO030131
